Carbohydrates and related molecules in Ohtaekwangia koreensis DSM 25262
Subsystem of EMBL GEMs Ohtaekwangia koreensis DSM 25262, a genome-scale metabolic model of Ohtaekwangia koreensis DSM 25262. It holds 10 reactions and 7 genes.
The model file names no subsystems; reactions are grouped by the subsystem or pathway that their identifiers have in BiGG, VMH, KEGG or MetaCyc, so a group may be only a fragment of its pathway.

- H2O + Nicotinamide adenine dinucleotide + Propanal -> 2 H+ + Nicotinamide adenine dinucleotide - reduced + Propionate (n-C3:0) in the cytosol. Aldehyde dehydrogenase  propanal  NAD, encoded by WP_079684772.1 or WP_079687768.1.
- H2O + Cellobiose -> 2 D-Glucose in the extracellular space. Beta glucosidase  cellobiose (EC 3.2.1.21, 3.2.1.74), encoded by WP_079688809.1.
- H2O + Alpha Methyl D glucoside -> D-Glucose + Methanol in the extracellular space. Beta glucosidase  methyl alpha D glucoside (EC 3.2.1.21), encoded by WP_079688809.1.
- H2O + Beta Methylglucoside -> D-Glucose + Methanol in the extracellular space. Beta glucosidase (EC 3.2.1.21), encoded by WP_079688809.1.
- H2O + Formamide -> Formate + Ammonium in the cytosol. FORAMD (EC 3.5.1.49), no gene assigned.
- ATP + D Gluconate -> 6-Phospho-D-gluconate + ADP + H+ in the cytosol. Gluconokinase (EC 2.7.1.12), encoded by WP_079687120.1.
- 3 H2O + Alpha L Arabinan -> 3 L-Arabinose in the extracellular space. Alpha N arabinofuranosidase, encoded by WP_079685193.1.
- 2-Methylcitrate <-> Methylisocitrate in the cytosol. Methyl cis aconitase, no gene assigned.
- 2 H2O + Dextrin -> 2 D-Glucose in the cytosol. Maltodextrin glucosidase  dextrin, encoded by WP_079685997.1.
- Beta D glucose 6 phosphate <-> Beta D Glucose 1 phosphate in the cytosol. B phosphoglucomutase (EC 5.4.2.6), encoded by WP_079686531.1.

Genes: WP_079684772.1, WP_079687768.1, WP_079688809.1, WP_079687120.1, WP_079685193.1, WP_079685997.1, WP_079686531.1